Organism: Arabidopsis thaliana
Source: MapMan bin assignment (PLAZA 5.0)

Biosynthesis (12):
ACOS5, LAP6, MS1, DRL1, MS2, AT1G25460, AT4G00040, LAP5, MYB80, CYP703A2, CYP704B1, TKPR2

Export (1):
ABCG26

Exine formation (3):
- DEX1 (defective in exine formation protein (DEX1))
- NEF1 (no exine formation 1)
- NPU (ATP-dependent helicase/deoxyribonuclease subunit B)

MapMan bin: Cell wall organisation > sporopollenin
Identifier: 21.8
Parent bin: Cell wall organisation
Child terms with annotated genes: Cell wall organisation > sporopollenin > biosynthesis (12); Cell wall organisation > sporopollenin > export (1); Cell wall organisation > sporopollenin > exine wall formation (3)
